Carbohydrate-active enzymes of one genome, by CAZy family (locus or protein name [GenBank protein]).
Glycoside Hydrolases (GH) in 29 proteins; GlycosylTransferases (GT) in 50 proteins; Carbohydrate Esterases (CE) in 16 proteins; Carbohydrate-Binding Modules (CBM) in 4 proteins

GH1 (1): ABG82_16825 [AMT71713.1]
GH3 (1): ABG82_25035 [AMT73039.1]
GH5 (1): ABG82_26960 [AMT73362.1]
GH6 (2): ABG82_26795 [AMT73339.1]; ABG82_14045 [AMT71261.1]
GH13 (2): ABG82_07880 [AMT73650.1]; ABG82_08460 [AMT70352.1]
GH15 (2): ABG82_03515 [AMT73528.1]; ABG82_08840 [AMT70418.1]
GH16 (2): ABG82_09900 [AMT70574.1]; ABG82_26465 [AMT73284.1]
GH27 (1): ABG82_24370 [AMT72926.1]
GH38 (1): ABG82_23930 [AMT72853.1]
GH57 (1): ABG82_17655 [AMT71846.1]
GH63 (1): ABG82_27115 [AMT73386.1]
GH76 (1): ABG82_24145 [AMT72888.1]
GH183 (3): ABG82_18595 [AMT72003.1]; ABG82_02245 [AMT69342.1]; ABG82_00090 [AMT69017.1]
GH184 (1): ABG82_02405 [AMT69369.1]
GHnc (7): ABG82_08620 [AMT70380.1]; ABG82_23115 [AMT72717.1]; ABG82_07290 [AMT70163.1]; ABG82_06140 [AMT73599.1]; ABG82_08110 [AMT70297.1]; ABG82_26815 [AMT73342.1]; ABG82_26920 [AMT73355.1]
GT1 (7): ABG82_23305 [AMT72742.1]; ABG82_16220 [AMT71617.1]; ABG82_23270 [AMT72736.1]; ABG82_26180 [AMT73235.1]; ABG82_23290 [AMT72739.1]; ABG82_26175 [AMT73234.1]; ABG82_26100 [AMT73223.1]
GT2 (7): ABG82_01255 [AMT69196.1]; ABG82_20270 [AMT74007.1]; ABG82_03115 [AMT69478.1]; ABG82_01090 [AMT69171.1]; ABG82_21620 [AMT72493.1]; ABG82_11635 [AMT70863.1]; ABG82_04960 [AMT73570.1]
GT4 (13): ABG82_14050 [AMT71262.1]; ABG82_05385 [AMT73579.1]; ABG82_14070 [AMT71266.1]; ABG82_10555 [AMT70687.1]; ABG82_07215 [AMT73628.1]; ABG82_17660 [AMT71847.1]; ABG82_15410 [AMT71495.1]; ABG82_22945 [AMT72697.1]; ABG82_05360 [AMT69850.1]; ABG82_22160 [AMT72573.1]; ABG82_25100 [AMT74154.1]; ABG82_11510 [AMT70845.1]; ABG82_05380 [AMT69854.1]
GT20 (1): ABG82_23465 [AMT72769.1]
GT26 (1): ABG82_14075 (fragment) [AMT71267.1]
GT28 (1): ABG82_10700 [AMT70710.1]
GT35 (2): ABG82_07885 [AMT70260.1]; ABG82_09970 [AMT70588.1]
GT39 (1): ABG82_05925 [AMT73591.1]
GT51 (2): ABG82_27020 [AMT73371.1]; ABG82_02575 [AMT69397.1]
GT53 (3): ABG82_01190 [AMT69185.1]; ABG82_01170 [AMT69183.1]; ABG82_01175 [AMT73448.1]
GT81 (1): ABG82_07195 [AMT70149.1]
GT85 (1): ABG82_01195 [AMT69186.1]
GT87 (4): ABG82_00770 [AMT69118.1]; ABG82_10595 [AMT70693.1]; ABG82_01800 [AMT69272.1]; ABG82_06980 [AMT70113.1]
GT89 (1): ABG82_01105 [AMT73444.1]
GT119 (2): ABG82_10695 [AMT70709.1]; ABG82_00330 [AMT69050.1]
GTnc (1): ABG82_14055 [AMT71263.1]
GTnc+GT4 (1): ABG82_14060 [AMT71264.1]
CE1 (3): ABG82_01120 [AMT69176.1]; ABG82_01110 [AMT69174.1]; ABG82_01115 [AMT69175.1]
CE4 (3): ABG82_06690 [AMT70068.1]; ABG82_15640 [AMT73866.1]; ABG82_02790 [AMT69432.1]
CE5 (6): ABG82_21165 [AMT72420.1]; ABG82_24770 [AMT74148.1]; ABG82_21180 [AMT72422.1]; ABG82_17215 [AMT71776.1]; ABG82_21175 [AMT74037.1]; ABG82_21520 [AMT72475.1]
CE9 (1): ABG82_02330 (fragment) [AMT73487.1]
CE14 (3): ABG82_06515 [AMT70034.1]; ABG82_22735 [AMT72659.1]; ABG82_07035 [AMT73623.1]
CBM2 (1): ABG82_13475 [AMT71175.1]
CBM48+GH13 (2): ABG82_14350 [AMT71315.1]; ABG82_07875 [AMT70259.1]
CBM50 (1): ABG82_12460 [AMT71010.1]

Name of this entry: Mycobacteroides immunogenum CCUG 47286.